Phytohormone action > ethylene > perception and signal transduction > receptor regulatory factor (TRP1)
Physcomitrium patens, MapMan bin assignment (PLAZA 5.0)

Identifier: 11.5.2.3
Parent bin: Phytohormone action > ethylene > perception and signal transduction

Genes assigned to this bin (1):
- LOC112286193 (uncharacterized LOC112286193)
